AMP biosynthesis via de novo pathway in Vreelandella subglaciescola

Class: Purine metabolism. Proteins placed by automatic annotation (unreviewed entries).

Sub-pathway: AMP from IMP
Step 1 of 2: adenylosuccinate synthase (EC 6.3.4.4). Genes: purA (SAMN05878437_0669, A0A1M7F5F2)
  IMP + L-aspartate + GTP = N(6)-(1,2-dicarboxyethyl)-AMP + GDP + phosphate + 2 H(+) [RHEA:15753]
Step 2 of 2: adenylosuccinate lyase (EC 4.3.2.2). Genes: SAMN05878437_2711 (A0A1M7IEF2)
  (2S)-2-[5-amino-1-(5-phospho-beta-D-ribosyl)imidazole-4-carboxamido]succinate = 5-amino-1-(5-phospho-beta-D-ribosyl)imidazole-4-carboxamide + fumarate [RHEA:23920]
  N(6)-(1,2-dicarboxyethyl)-AMP = fumarate + AMP [RHEA:16853]
